# Coenzyme metabolism > chlorophyll metabolism > chlorophyll biosynthesis > magnesium-chelatase complex > component CHLD

Organism: Marchantia polymorpha
Source: MapMan bin assignment (PLAZA 5.0)

Genes assigned to this bin (1):
- Mapoly0034s0094

Identifier: 7.13.1.1.1
Parent bin: Coenzyme metabolism > chlorophyll metabolism > chlorophyll biosynthesis > magnesium-chelatase complex
